Peptidoglycan biosynthesis in Hymenobacter rubripertinctus

Class: Cell wall biogenesis. Proteins placed by automatic annotation (unreviewed entries).

Member: UDP-N-acetylmuramate dehydrogenase (EC 1.3.1.98). Genes: murB (D0T11_11830, A0A418QXI2)
  UDP-N-acetyl-alpha-D-muramate + NADP(+) = UDP-N-acetyl-3-O-(1-carboxyvinyl)-alpha-D-glucosamine + NADPH + H(+) [RHEA:12248]
Member: glutamate racemase (EC 5.1.1.3). Genes: murI (D0T11_09910, A0A418QZD4)
  L-glutamate = D-glutamate [RHEA:12813]
Member: UDP-N-acetylmuramoyl-L-alanine--D-glutamate ligase (EC 6.3.2.9). Genes: murD (D0T11_14665, A0A418QT25)
  UDP-N-acetyl-alpha-D-muramoyl-L-alanine + D-glutamate + ATP = UDP-N-acetyl-alpha-D-muramoyl-L-alanyl-D-glutamate + ADP + phosphate + H(+) [RHEA:16429]
Member: UDP-N-acetylglucosamine 1-carboxyvinyltransferase (EC 2.5.1.7). Genes: murA (D0T11_02475, A0A418R727)
  phosphoenolpyruvate + UDP-N-acetyl-alpha-D-glucosamine = UDP-N-acetyl-3-O-(1-carboxyvinyl)-alpha-D-glucosamine + phosphate [RHEA:18681]
Member: UDP-N-acetylmuramate--L-alanine ligase (EC 6.3.2.8). Genes: murC (D0T11_14650, A0A418QTE3)
  UDP-N-acetyl-alpha-D-muramate + L-alanine + ATP = UDP-N-acetyl-alpha-D-muramoyl-L-alanine + ADP + phosphate + H(+) [RHEA:23372]
Member: UDP-N-acetylmuramoyl-L-alanyl-D-glutamate--2,6-diaminopimelate ligase (EC 6.3.2.13). Genes: murE (D0T11_14675, A0A418QSR3)
  UDP-N-acetyl-alpha-D-muramoyl-L-alanyl-D-glutamate + meso-2,6-diaminopimelate + ATP = UDP-N-acetyl-alpha-D-muramoyl-L-alanyl-gamma-D-glutamyl-meso-2,6-diaminopimelate + ADP + phosphate + H(+) [RHEA:23676]
Member: peptidoglycan glycosyltransferase (EC 2.4.99.28). Genes: mtgA (D0T11_01960, A0A418R8C2)
  [GlcNAc-(1->4)-Mur2Ac(oyl-L-Ala-gamma-D-Glu-L-Lys-D-Ala-D-Ala)](n)-di-trans,octa-cis-undecaprenyl diphosphate + beta-D-GlcNAc-(1->4)-Mur2Ac(oyl-L-Ala-gamma-D-Glu-L-Lys-D-Ala-D-Ala)-di-trans,octa-cis-undecaprenyl diphosphate = [GlcNAc-(1->4)-Mur2Ac(oyl-L-Ala-gamma-D-Glu-L-Lys-D-Ala-D-Ala)](n+1)-di-trans,octa-cis-undecaprenyl diphosphate + di-trans,octa-cis-undecaprenyl diphosphate + H(+) [RHEA:23708]
Member: UDP-N-acetylmuramoyl-tripeptide--D-alanyl-D-alanine ligase (EC 6.3.2.10). Genes: murF (D0T11_11000, A0A418QY45)
  D-alanyl-D-alanine + UDP-N-acetyl-alpha-D-muramoyl-L-alanyl-gamma-D-glutamyl-meso-2,6-diaminopimelate + ATP = UDP-N-acetyl-alpha-D-muramoyl-L-alanyl-gamma-D-glutamyl-meso-2,6-diaminopimeloyl-D-alanyl-D-alanine + ADP + phosphate + H(+) [RHEA:28374]
Member: phospho-N-acetylmuramoyl-pentapeptide-transferase (EC 2.7.8.13). Genes: mraY (D0T11_14670, A0A418QT48)
  UDP-N-acetyl-alpha-D-muramoyl-L-alanyl-gamma-D-glutamyl-meso-2,6-diaminopimeloyl-D-alanyl-D-alanine + di-trans,octa-cis-undecaprenyl phosphate = di-trans,octa-cis-undecaprenyl diphospho-N-acetyl-alpha-D-muramoyl-L-alanyl-D-glutamyl-meso-2,6-diaminopimeloyl-D-alanyl-D-alanine + UMP [RHEA:28386]
Member: undecaprenyldiphospho-muramoylpentapeptide beta-N-acetylglucosaminyltransferase (EC 2.4.1.227). Genes: murG (D0T11_14655, A0A418QT31)
  di-trans,octa-cis-undecaprenyl diphospho-N-acetyl-alpha-D-muramoyl-L-alanyl-D-glutamyl-meso-2,6-diaminopimeloyl-D-alanyl-D-alanine + UDP-N-acetyl-alpha-D-glucosamine = di-trans,octa-cis-undecaprenyl diphospho-[N-acetyl-alpha-D-glucosaminyl-(1->4)]-N-acetyl-alpha-D-muramoyl-L-alanyl-D-glutamyl-meso-2,6-diaminopimeloyl-D-alanyl-D-alanine + UDP + H(+) [RHEA:31227]
Other members. Genes: D0T11_18840 (A0A418QMD8), D0T11_03140 (A0A418R7S5), D0T11_01305 (A0A418R8E0), D0T11_01515 (A0A418R922)
